AGORA2 Rhodococcus equi 103S: Reactions with no subsystem
Organism: Rhodococcus equi 103S
27 reactions and 65 genes.

- ADP [cytosol] + 4 proton [extracellular space] + hydrogenphosphate [cytosol] → ATP [cytosol] + Water [cytosol] + 3 proton [cytosol]. ATP synthase (four protons for one ATP) (EC 3.6.3.14), encoded by unknown gene and REQ_RS08585 and REQ_RS08590 and unknown gene and REQ_RS08605 and REQ_RS08595 and unknown genes and REQ_RS08600. MetaNetX MNXR81785.
- 2 Ferrocytochrome C + 2 proton + 0.5 O2 → 2 Ferricytochrome c + Water in the cytosol. cytochrome-c oxidase (2 protons) (EC 1.9.3.1), encoded by REQ_RS13855 or (REQ_RS08485 or REQ_RS19240 or REQ_RS01680 or REQ_RS15630) or REQ_RS13825. MetaNetX MNXR68605.
- 2 Ferrocytochrome C [cytosol] + 6 proton [cytosol] + 0.5 O2 [cytosol] → 2 Ferricytochrome c [cytosol] + Water [cytosol] + 4 proton [extracellular space]. cytochrome-c oxidase (H+/e- = 2) (EC 1.9.3.1), encoded by (REQ_RS15630 or REQ_RS01680 or REQ_RS19240 or REQ_RS08485) and unknown gene and REQ_RS13825 and REQ_RS13855. MetaNetX MNXR80471.
- 2 proton [cytosol] + 0.5 O2 [cytosol] + Ubiquinol-8 [cytosol] → Water [cytosol] + 2 proton [extracellular space] + Ubiquinone-8 [cytosol]. cytochrome oxidase bd (ubiquinol-8: 2 protons) (EC 1.10.3.14), encoded by 685727.3.845_17.peg or 685727.3.846.peg. MetaNetX MNXR55178.
- Formate [cytosol] + 3 proton [cytosol] + Ubiquinone-8 [cytosol] → Carbon dioxide [cytosol] + 2 proton [extracellular space] + Ubiquinol-8 [cytosol]. formate dehydrogenase (quinone-8: 2 protons) (EC 1.1.5.6), encoded by REQ_RS06060 and unknown genes and (REQ_RS06065 or REQ_RS06070) and unknown genes. MetaNetX MNXR68954.
- Reduced FMN + Isethionic acid + O2 → FMN + glycolaldehyde + Water + proton + Sulfite in the cytosol. FMNH2-dependent monooxygenase (EC 1.14.14.5), encoded by REQ_RS07845 or REQ_RS06550 or WP_013416411.1 or WP_013415320.1 or WP_013415521.1 or WP_013415522.1 or REQ_RS13970 or REQ_RS07840. MetaNetX MNXR82815.
- Reduced FMN + methanesulfonate + O2 → formaldehyde + FMN + Water + proton + Sulfite in the cytosol. FMNH2-dependent monooxygenase (methanesulfonate) (EC 1.14.14.34, 1.14.14.5, 1.14.14.), encoded by REQ_RS13970 or WP_013415522.1 or REQ_RS07840 or WP_013416411.1 or REQ_RS07845 or REQ_RS06550 or WP_013415521.1 or WP_013415320.1. MetaNetX MNXR82816.
- ethanesulfonate + Reduced FMN + O2 → Acetaldehyde + FMN + Water + proton + Sulfite in the cytosol. FMNH2-dependent monooxygenase (ethanesulfonate), encoded by REQ_RS07840 or REQ_RS13970 or WP_013415522.1 or WP_013415521.1 or WP_013415320.1 or WP_013416411.1 or REQ_RS06550 or REQ_RS07845. MetaNetX MNXR82817.
- butanesulfonate + Reduced FMN + O2 → Butanal + FMN + Water + proton + Sulfite in the cytosol. FMNH2-dependent monooxygenase (butanesulfonate) (EC 1.14.14.5), encoded by REQ_RS07840 or REQ_RS13970 or WP_013415522.1 or WP_013415521.1 or WP_013415320.1 or WP_013416411.1 or REQ_RS07845 or REQ_RS06550. MetaNetX MNXR82818.
- Reduced FMN + hexanesulfonate + O2 → FMN + Water + proton + hexanal + Sulfite in the cytosol. FMN-dependent monooxygenase (hexanesulfonate), encoded by WP_013415521.1 or WP_013415320.1 or WP_013416411.1 or REQ_RS07845 or REQ_RS06550 or REQ_RS07840 or REQ_RS13970 or WP_013415522.1. MetaNetX MNXR94327.
- Reduced FMN + O2 + sulfoacetate → FMN + glyoxylate + Water + proton + Sulfite in the cytosol. FMNH2-dependent monooxygenase (sulfoacetate), encoded by WP_013416411.1 or REQ_RS06550 or REQ_RS07845 or WP_013415521.1 or WP_013415320.1 or REQ_RS13970 or WP_013415522.1 or REQ_RS07840. MetaNetX MNXR82820.
- 2 Fe2+ + proton + Nicotinamide adenine dinucleotide ⇌ 2 Fe3+ + Nicotinamide adenine dinucleotide - reduced in the cytosol. Fe2 NAD oxidoreductase, encoded by REQ_RS07265. MetaNetX MNXR7459.
- 0.0079397 10-Formyltetrahydrofolate + 0.0079397 2-Demethylmenaquinone 8 + 0.0079397 5-Methyltetrahydrofolate + 0.0079397 acyl carrier protein + 0.0018061 Peptidoglycan polymer (n subunits) + 0.0079397 Adenosylcobalamin + 0.0018061 Anteisoheptadecanoyllipoteichoic acid (n=24), linked, unsubstituted + 0.0018061 Anteisoheptadecanoyllipoteichoic acid (n=24), linked, N-acetyl-D-glucosamine + 0.0018061 Anteisoheptadecanoyllipoteichoic acid (n=24), linked, D-alanine substituted + 0.0018061 Anteisoheptadecanoyllipoteichoic acid (n=24), linked, glucose substituted + 0.26756 L-alanine + 0.0079397 S-Adenosyl-L-methionine + 0.1934 L-arginine + 0.14833 L-asparagine + 0.14833 L-aspartate + 41.2914 ATP + 0.0079397 calcium(2+) + 0.0079397 Chloride + 0.0085871 cardiolipin (tetraoctadecanoyl, n-C18:0) + 0.0085871 cardiolipin (14-methyl-hexadecanoyl, anteiso-C17) + 0.0085871 cardiolipin (15-methyl-hexadecanoyl, iso-C17) + 0.0079397 Coenzyme A + 0.0079397 Co2+ + 0.026124 CTP + 0.0079397 Cu2+ + 0.056954 L-cysteine + 0.0083829 dATP + 0.018485 dCTP + 0.018485 dGTP + DNA replication + 0.0083829 dTTP + 0.0079397 Flavin adenine dinucleotide oxidized + 0.0079397 Fe2+ + 0.0079397 Fe3+ + 0.261 L-glutamine + 0.261 L-glutamate + 0.40933 Glycine + 0.0018061 glycerol teichoic acid (n=45), linked, unsubstituted + 0.0018061 glycerol teichoic acid (n=45), linked, D-ala substituted + 0.0018061 glycerol teichoic acid (n=45), linked, glucose substituted + 0.0079397 Reduced glutathione + 0.042403 GTP + 41.257 proton + 0.081948 L-histidine + 0.0018061 Isoheptadecanoyllipoteichoic acid (n=24), linked, unsubstituted + 0.0018061 Isoheptadecanoyllipoteichoic acid (n=24), linked, N-acetyl-D-glucosamine + 0.0018061 Isoheptadecanoyllipoteichoic acid (n=24), linked, D-alanine substituted + 0.0018061 Isoheptadecanoyllipoteichoic acid (n=24), linked, glucose substituted + 0.27043 L-isoleucine + 0.0079397 potassium + 0.34746 L-leucine + 0.3237 L-lysine + 0.1135 L-methionine + 0.0079397 magnesium + 0.0079397 Mn2+ + 0.0079397 Menaquinone 8 + 0.0079397 Nicotinamide adenine dinucleotide + 0.0079397 Nicotinamide adenine dinucleotide phosphate + 0.0085871 phosphatidylethanolamine (dioctadecanoyl, n-C18:0) + 0.0085871 Phosphatidylethanolamine (14-methyl-hexadecanoyl, anteiso-C17) + 0.0085871 Phosphatidylethanolamine (15-methyl-hexadecanoyl, iso-C17) + 0.0085871 Phosphatidylglycerol (dioctadecanoyl, n-C18:0) + 0.0085871 Phosphatidylglycerol (14-methyl-hexadecanoyl, anteiso-C17) + 0.0085871 Phosphatidylglycerol (15-methyl-hexadecanoyl, iso-C17) + 0.17619 L-phenylalanine + 0.0079397 Protoheme + 0.16103 L-proline + Protein biosynthesis + 0.0079397 Putrescine + 0.0079397 Pyridoxal 5-phosphate + 0.0079397 Ubiquinone-8 + 0.0079397 Riboflavin + RNA transcription + 0.21675 L-serine + 0.0079397 Siroheme + 0.0079397 sulfate + 0.0079397 Spermidine + 0.0018061 Stearoyllipoteichoic acid (n=24), linked, unsubstituted + 0.0018061 Stearoyllipoteichoic acid (n=24), linked, N-acetyl-D-glucosamine + 0.0018061 Stearoyllipoteichoic acid (n=24), linked, D-alanine substituted + 0.0018061 Stearoyllipoteichoic acid (n=24), linked, glucose substituted + 0.0018061 minor teichoic acid (acetylgalactosamine glucose phosphate, n=30) + 0.0079397 5,6,7,8-Tetrahydrofolate + 0.0079397 Thiamine diphosphate + 0.18684 L-threonine + 0.054496 L-tryptophan + 0.11104 L-tyrosine + 0.0018061 Undecaprenyl diphosphate + 0.001806 UDP-D-glucuronate + 0.028225 UTP + 0.30772 L-valine + 0.0079397 Zinc → 0.0072242 Peptidoglycan polymer (n-1 subunits) + 41.257 ADP + 0.0079397 apoprotein + Produced biomass + 0.0079397 Cobinamide + 0.0079397 5,6-Dimethylbenzimidazole + 45.354 Water + 41.2491 hydrogenphosphate + 0.18488 Diphosphate in the cytosol. bio1, no gene assigned.
- proton + Nicotinamide adenine dinucleotide - reduced + Riboflavin → Nicotinamide adenine dinucleotide + Reduced riboflavin in the cytosol. flavin reductase (NAD) (EC 1.5.1.36, 1.5.1.41), encoded by REQ_RS16900. MetaNetX MNXR82867.
- Reduced ferredoxin + Nicotinamide adenine dinucleotide phosphate ⇌ Oxidized ferredoxin + proton + Nicotinamide adenine dinucleotide phosphate - reduced in the cytosol. ferredoxin oxidoreductase (EC 1.18.1.2), encoded by WP_013417400.1 or (REQ_RS06515 or REQ_RS20780 or REQ_RS19315 or REQ_RS17975). MetaNetX MNXR2293.
- Hydrogen [cytosol] + 2 proton [cytosol] + Ubiquinone-8 [cytosol] → 2 proton [extracellular space] + Ubiquinol-8 [cytosol]. hydrogenase (ubiquinone-8: 2 protons) (EC 1.12.99.6), encoded by (REQ_RS20455 and REQ_RS20450) or (unknown gene and REQ_RS04145 and unknown genes. MetaNetX MNXR69266.
- 2-Demethylmenaquinone 8 + Hydrogen → 2-Demethylmenaquinol 8 in the cytosol. Hydrogenase (Demethylmenaquinone-8: 2 protons) (EC 1.12.99.6), encoded by REQ_RS20455 and REQ_RS20450. MetaNetX MNXR69268.
- proton + Nicotinamide adenine dinucleotide - reduced + Ubiquinone-8 → Nicotinamide adenine dinucleotide + Ubiquinol-8 in the cytosol. NADH dehydrogenase (ubiquinone-8 ) (EC 1.6.5.3), encoded by REQ_RS01925 or REQ_RS11775 or WP_005513131.1. MetaNetX MNXR83430.
- 4.5 proton [cytosol] + Nicotinamide adenine dinucleotide - reduced [cytosol] + Ubiquinone-8 [cytosol] → 3.5 proton [extracellular space] + Nicotinamide adenine dinucleotide [cytosol] + Ubiquinol-8 [cytosol]. NADH dehydrogenase (ubiquinone-8 & 3.5 protons) (EC 1.6.5.3), encoded by REQ_RS09305 and REQ_RS09275 and unknown gene and REQ_RS09280 and REQ_RS09300 and REQ_RS09290 and REQ_RS09270 and REQ_RS09285 and REQ_RS09265 and REQ_RS09325 and REQ_RS09310 and REQ_RS09320 and REQ_RS09315 and REQ_RS09295. MetaNetX MNXR83431.
- 2-Demethylmenaquinone 8 + proton + Nicotinamide adenine dinucleotide - reduced → 2-Demethylmenaquinol 8 + Nicotinamide adenine dinucleotide in the cytosol. NADH dehydrogenase (demethylmenaquinone-8 & 0 protons) (EC 1.6.5.3), encoded by REQ_RS01925 or REQ_RS11775 or WP_005513131.1. MetaNetX MNXR26765.
- 2 proton [cytosol] + Nitrate [cytosol] + Ubiquinol-8 [cytosol] → Water [cytosol] + 2 proton [extracellular space] + Nitrite [cytosol] + Ubiquinone-8 [cytosol]. Nitrate reductase (Ubiquinol-8) (EC 1.7.99.4), encoded by 685727.3.419_3.peg or 685727.3.420_4.peg or 685727.3.421_2.peg or 685727.3.422_1.peg. MetaNetX MNXR55771.
- Glycerol 3-phosphate + Chinone ⇌ Dihydroxyacetone phosphate + Hydroquinone in the cytosol. sn-glycerol 3-phosphate:quinone oxidoreductase, encoded by WP_013415779.1 or WP_013416601.1 or WP_013416790.1 or REQ_RS16725 or REQ_RS09605.
- 4 proton [cytosol] + Menaquinol 8 [cytosol] + 0.5 O2 [cytosol] → Water [cytosol] + 4 proton [extracellular space] + Menaquinone 8 [cytosol]. Cytochrome oxidase, proton pump (Menaquinol) (EC 1.10.3.12), encoded by 685727.3.2820_7.peg or 685727.3.2825_8.peg or 685727.3.2826_5.peg or 685727.3.3185_6.peg or 685727.3.341_6.peg or 685727.3.3924_6.peg.
- Hydrogen [cytosol] + 2 proton [cytosol] + Menaquinone 8 [cytosol] → 2 proton [extracellular space] + Menaquinol 8 [cytosol]. Hydrogenase (menaquinone8: 2 protons) (EC 1.12.99.6), encoded by REQ_RS20450 and REQ_RS20455. MetaNetX MNXR69267.
- 2 proton [cytosol] + Menaquinol 8 [cytosol] + 0.5 O2 [cytosol] → Water [cytosol] + 2 proton [extracellular space] + Menaquinone 8 [cytosol]. cytochrome oxidase bd (menaquinol-8: 2 protons) (EC 1.10.3.12), encoded by 685727.3.845_17.peg or 685727.3.846.peg. MetaNetX MNXR68616.
- proton + Menaquinone 8 + Nicotinamide adenine dinucleotide - reduced → Menaquinol 8 + Nicotinamide adenine dinucleotide in the cytosol. NADH dehydrogenase (menaquinone-8 & 0 protons) (EC 1.6.5.3), encoded by REQ_RS01925 or REQ_RS11775 or WP_005513131.1. MetaNetX MNXR83428.
- 2 proton [cytosol] + Menaquinol 8 [cytosol] + Nitrate [cytosol] → Water [cytosol] + 2 proton [extracellular space] + Menaquinone 8 [cytosol] + Nitrite [cytosol]. Nitrate reductase (Menaquinol-8) (EC 1.7.99.4), encoded by 685727.3.419_3.peg or 685727.3.420_4.peg or 685727.3.421_2.peg or 685727.3.422_1.peg. MetaNetX MNXR69545.

Genes: REQ_RS08585, REQ_RS08590, REQ_RS08605, REQ_RS08595, REQ_RS08600, REQ_RS13855, REQ_RS08485, REQ_RS19240, REQ_RS01680, REQ_RS15630, REQ_RS13825, 685727.3.2820_7.peg, 685727.3.2825_8.peg, 685727.3.2826_5.peg, 685727.3.3185_6.peg, 685727.3.341_6.peg, 685727.3.3924_6.peg, 685727.3.845_17.peg, 685727.3.846.peg, REQ_RS06060, REQ_RS06065, REQ_RS06070, REQ_RS07845, REQ_RS06550, WP_013416411.1, WP_013415320.1, WP_013415521.1, WP_013415522.1, REQ_RS13970, REQ_RS07840, REQ_RS07265, REQ_RS16900, WP_013417400.1, REQ_RS06515, REQ_RS20780, REQ_RS19315, REQ_RS17975, REQ_RS20455, REQ_RS20450, REQ_RS04145, REQ_RS01925, REQ_RS11775, WP_005513131.1, REQ_RS09305, REQ_RS09275, REQ_RS09280, REQ_RS09300, REQ_RS09290, REQ_RS09270, REQ_RS09285, REQ_RS09265, REQ_RS09325, REQ_RS09310, REQ_RS09320, REQ_RS09315, REQ_RS09295, 685727.3.419_3.peg, 685727.3.420_4.peg, 685727.3.421_2.peg, 685727.3.422_1.peg, WP_013415779.1, WP_013416601.1, WP_013416790.1, REQ_RS16725, REQ_RS09605